Organism: Brevibacterium ravenspurgense. Proteins placed by automatic annotation (unreviewed entries).

Sub-pathway: (4-hydroxyphenyl)pyruvate from prephenate (NAD(+) route)
Step 1 of 1: prephenate dehydrogenase (EC 1.3.1.12). Genes: Bravens_00922 (A0A150H749)
  prephenate + NAD(+) = 3-(4-hydroxyphenyl)pyruvate + CO2 + NADH [RHEA:13869]

Pathway: L-tyrosine biosynthesis (amino-acid biosynthesis) in Brevibacterium ravenspurgense.
